# Photosynthesis > photophosphorylation > photosystem II > photosynthetic acclimation > regulatory acetylation > lysine acetyltransferase (NSI)

Organism: Helianthus annuus
Source: MapMan bin assignment (PLAZA 5.0)

Genes assigned to this bin (1):
- HanXRQChr01g0000501

Identifier: 1.1.1.5.2.1
Parent bin: Photosynthesis > photophosphorylation > photosystem II > photosynthetic acclimation > regulatory acetylation
